Organism: Hirundo rustica rustica. Proteins placed by automatic annotation (unreviewed entries).

Sub-pathway: protein N(6)-(lipoyl)lysine from lipoate
Step 2 of 2: lipoyl amidotransferase (EC 2.3.1.200). Genes: DUI87_16109 (A0A3M0K6H1)
  N(6)-[(R)-lipoyl]-L-lysyl-[glycine-cleavage complex H protein] + L-lysyl-[lipoyl-carrier protein] = L-lysyl-[glycine-cleavage complex H protein] + N(6)-[(R)-lipoyl]-L-lysyl-[lipoyl-carrier protein] [RHEA:16413]
  (R)-lipoyl-5'-AMP + L-lysyl-[lipoyl-carrier protein] = N(6)-[(R)-lipoyl]-L-lysyl-[lipoyl-carrier protein] + AMP + 2 H(+) [RHEA:20473]

Pathway: protein lipoylation via exogenous pathway (protein modification) in Hirundo rustica rustica.
